UDP-alpha-D-glucuronate biosynthesis in Flavobacterium cerinum

Class: Nucleotide-sugar biosynthesis. Proteins placed by automatic annotation (unreviewed entries).

Sub-pathway: UDP-alpha-D-glucuronate from UDP-alpha-D-glucose
Step 1 of 1: UDP-glucose 6-dehydrogenase (EC 1.1.1.22). Genes: EPI11_03865 (A0A444HDW2)
  UDP-alpha-D-glucose + 2 NAD(+) + H2O = UDP-alpha-D-glucuronate + 2 NADH + 3 H(+) [RHEA:23596]
